Pathway: Arginine biosynthesis - Defluviitoga tunisiensis
KEGG pathway dtn00220
Organism: Defluviitoga tunisiensis (Prokaryotes > Bacteria > Thermotogota > Defluviitoga)
Genes are placed on KEGG's reference pathway by orthology. The organism may not use every step.
Class: Metabolism > Amino acid metabolism

Ornithine biosynthesis, glutamate => ornithine (module M00028, complete in this genome):
1. L-Glutamate => N-Acetyl-L-glutamate. Acetyl-CoA + L-Glutamate <=> CoA + N-Acetyl-L-glutamate (R00259, EC 2.3.1.1). Catalysed by glutamate N-acetyltransferase / amino-acid N-acetyltransferase: argJ (DTL3_1465).
2. N-Acetyl-L-glutamate => N-Acetyl-L-glutamate 5-phosphate. ATP + N-Acetyl-L-glutamate <=> ADP + N-Acetyl-L-glutamate 5-phosphate (R02649, EC 2.7.2.8). Catalysed by acetylglutamate kinase: argB (DTL3_1464).
3. N-Acetyl-L-glutamate 5-phosphate => N-Acetyl-L-glutamate 5-semialdehyde. N-Acetyl-L-glutamate 5-semialdehyde + Orthophosphate + NADP+ <=> N-Acetyl-L-glutamate 5-phosphate + NADPH + H+ (R03443, EC 1.2.1.38). Catalysed by N-acetyl-gamma-glutamyl-phosphate reductase: argC (DTL3_1460).
4. N-Acetyl-L-glutamate 5-semialdehyde => N-Acetylornithine. N-Acetylornithine + 2-Oxoglutarate <=> N-Acetyl-L-glutamate 5-semialdehyde + L-Glutamate (R02283, EC 2.6.1.11). Catalysed by acetylornithine/N-succinyldiaminopimelate aminotransferase: argD1 (DTL3_1463), argD3 (DTL3_1853).
5. N-Acetylornithine <=> L-Ornithine. N-Acetylornithine + L-Glutamate <=> L-Ornithine + N-Acetyl-L-glutamate (R02282, EC 2.3.1.35). Catalysed by glutamate N-acetyltransferase / amino-acid N-acetyltransferase: argJ.

Arginine biosynthesis, ornithine => arginine (module M00844, complete in this genome):
1. Carbamoyl phosphate + L-Ornithine => L-Citrulline. Carbamoyl phosphate + L-Ornithine <=> Orthophosphate + L-Citrulline (R01398, EC 2.1.3.3). Catalysed by ornithine carbamoyltransferase: argF (DTL3_0955).
2. L-Citrulline + L-Aspartate => N-(L-Arginino)succinate. ATP + L-Citrulline + L-Aspartate <=> AMP + Diphosphate + N-(L-Arginino)succinate (R01954, EC 6.3.4.5). Catalysed by argininosuccinate synthase: argG (DTL3_1462).
3. N-(L-Arginino)succinate => L-Arginine + Fumarate. N-(L-Arginino)succinate <=> Fumarate + L-Arginine (R01086, EC 4.3.2.1). Catalysed by argininosuccinate lyase: argH (DTL3_1461).

Further reactions:
* L-Glutamate <=> Ammonia. L-Glutamate + NAD+ + H2O <=> 2-Oxoglutarate + Ammonia + NADH + H+ (R00243, EC 1.4.1.3). Catalysed by glutamate dehydrogenase (NAD(P)+): gdhA (DTL3_1478).
* Ammonia <=> Carbamoyl phosphate. ATP + Ammonia + HCO3- <=> ADP + Carbamoyl phosphate + H2O (R00150, EC 2.7.2.2). Catalysed by carbamate kinase: cpkA (DTL3_0954).
* L-Glutamate <=> Ammonia. L-Glutamate + NADP+ + H2O <=> 2-Oxoglutarate + Ammonia + NADPH + H+ (R00248, EC 1.4.1.3). Catalysed by glutamate dehydrogenase (NAD(P)+): gdhA.
* L-Arginine <=> L-Citrulline. L-Arginine + H2O <=> L-Citrulline + Ammonia (R00552, EC 3.5.3.6). Catalysed by arginine deiminase: arcA (DTL3_0291).
* L-Glutamine => Ammonia. L-Glutamine + H2O <=> L-Glutamate + Ammonia (R00256, EC 3.5.1.2). Catalysed by phosphoribosylformylglycinamidine synthase subunit PurQ / glutaminase: DTL3_1414.
* 2-Oxoglutarate => L-Glutamate. L-Aspartate + 2-Oxoglutarate <=> Oxaloacetate + L-Glutamate (R00355, EC 2.6.1.1). Catalysed by aspartate aminotransferase: DTL3_0407, aspC (DTL3_1271).

Compounds on the reference map, across all species:
CO2; Ammonia; L-Glutamate; 2-Oxoglutarate; L-Aspartate; L-Arginine; L-Glutamine; L-Ornithine; Urea; Fumarate; Carbamoyl phosphate; HCO3-; L-Citrulline; N-Acetylornithine; N-Acetyl-L-glutamate; Urea-1-carboxylate; N-Acetyl-L-glutamate 5-semialdehyde; N-(L-Arginino)succinate; N-Acetyl-L-glutamate 5-phosphate; N-Acetyl-L-citrulline; LysW-L-glutamate; LysW-L-glutamyl 5-phosphate; LysW-L-glutamate 5-semialdehyde; LysW-L-ornithine

Modules complete in this genome:
* Ornithine biosynthesis, glutamate => ornithine (M00028)
* Arginine biosynthesis, ornithine => arginine (M00844)

Related pathways:
* Citrate cycle (TCA cycle); Pyrimidine metabolism; Alanine, aspartate and glutamate metabolism; Arginine and proline metabolism; D-Amino acid metabolism; Nitrogen metabolism
